2-deoxy-D-ribose 1-phosphate degradation in Candidatus Protochlamydia naegleriophila

Class: Carbohydrate degradation. Proteins placed by automatic annotation (unreviewed entries).

Sub-pathway: D-glyceraldehyde 3-phosphate and acetaldehyde from 2-deoxy-alpha-D-ribose 1-phosphate
Step 2 of 2: deoxyribose-phosphate aldolase (EC 4.1.2.4). Genes: deoC (PNK_0739, A0A0U5JB94)
  2-deoxy-D-ribose 5-phosphate = D-glyceraldehyde 3-phosphate + acetaldehyde [RHEA:12821]
